Organism: Candidatus Filomicrobium marinum. Proteins placed by automatic annotation (unreviewed entries).

Sub-pathway: IMP from hypoxanthine
Step 1 of 1: hypoxanthine phosphoribosyltransferase (EC 2.4.2.8). Genes: YBN1229_v1_1602 (A0A0D6JDS4)
  GMP + diphosphate = guanine + 5-phospho-alpha-D-ribose 1-diphosphate [RHEA:25424]
  IMP + diphosphate = hypoxanthine + 5-phospho-alpha-D-ribose 1-diphosphate [RHEA:17973]

Pathway: IMP biosynthesis via salvage pathway (purine metabolism) in Candidatus Filomicrobium marinum.
